# Vesicle trafficking > multi-pathway trafficking regulation > vesicle tethering > Golgin-mediated tethering > golgin (GC2)

Organism: Beta vulgaris subsp. vulgaris
Source: MapMan bin assignment (MapMan store resource 534)

Genes assigned to this bin (1):
- bv5_111870_uskm

Identifier: 22.5.2.10.4
Parent bin: Vesicle trafficking > multi-pathway trafficking regulation > vesicle tethering > Golgin-mediated tethering
